Organism: Salinibacter ruber DSM 13855. Proteins placed by automatic annotation (unreviewed entries).

Sub-pathway: NAD(+) from deamido-NAD(+) (L-Gln route)
Step 1 of 1: NAD(+) synthase (glutamine-hydrolyzing) (EC 6.3.5.1). Genes: nadE (SRU_0403, Q2S5I3)
  deamido-NAD(+) + L-glutamine + ATP + H2O = L-glutamate + AMP + diphosphate + NAD(+) + H(+) [RHEA:24384]

Sub-pathway: iminoaspartate from L-aspartate (oxidase route)
Step 1 of 1: L-aspartate oxidase (EC 1.4.3.16). Genes: SRU_1914 (Q2S1A7)
  L-aspartate + O2 = iminosuccinate + H2O2 [RHEA:25876]

Sub-pathway: nicotinate D-ribonucleotide from nicotinate
Step 1 of 1: nicotinate phosphoribosyltransferase (EC 6.3.4.21). Genes: pncB (SRU_0348, Q2S5N7)
  5-phospho-alpha-D-ribose 1-diphosphate + nicotinate + ATP + H2O = nicotinate beta-D-ribonucleotide + ADP + phosphate + diphosphate [RHEA:36163]

Sub-pathway: nicotinate D-ribonucleotide from quinolinate
Step 1 of 1: nicotinate-nucleotide diphosphorylase (carboxylating) (EC 2.4.2.19). Genes: nadC (SRU_1913, Q2S1A8)
  nicotinate beta-D-ribonucleotide + CO2 + diphosphate = quinolinate + 5-phospho-alpha-D-ribose 1-diphosphate + 2 H(+) [RHEA:12733]

Not placed at a step:
Other members. Genes: nadA (SRU_1912, Q2S1A9)

Pathway: NAD(+) biosynthesis (cofactor biosynthesis) in Salinibacter ruber DSM 13855.
